MapMan bin: Solute transport > primary active transport > V-type ATPase complex > peripheral V1 subcomplex > subunit D
Species: Calamus simplicifolius
Database: MapMan bin assignment (PLAZA 5.0)
Identifier: 24.1.1.2.4
Parent bin: Solute transport > primary active transport > V-type ATPase complex > peripheral V1 subcomplex

Genes assigned to this bin (2):
- CALSI_Maker00049304
- CALSI_Maker00050966
